Organism: Gossypium hirsutum
Source: MapMan bin assignment (PLAZA 5.0)

Phase (18):
Gohir.A02G114500, Gohir.A04G002600, Gohir.A05G169500, Gohir.A05G285900, Gohir.A05G312450, Gohir.A05G312500, Gohir.A07G056000, Gohir.A08G158300, Gohir.A13G219500, Gohir.D03G055500, Gohir.D05G172700, Gohir.D05G287000, Gohir.D05G314000, Gohir.D05G386800, Gohir.D07G060300, Gohir.D08G178600, Gohir.D13G223050, Gohir.D13G223200

Transfer phase (19):
Gohir.A13G158700 Gohir.A12G123100 Gohir.A05G003800 Gohir.A10G084000 Gohir.D05G004200 Gohir.D02G214600 Gohir.D12G126700 Gohir.A01G182600 Gohir.D05G022766 Gohir.D03G048800 Gohir.D04G176400 Gohir.D05G022900 Gohir.D10G104800 Gohir.D01G173700 Gohir.D13G163800 Gohir.A05G021400 Gohir.A03G193500 Gohir.A02G138100 Gohir.A04G132800

MapMan bin: Coenzyme metabolism > iron-sulfur cluster assembly machinery > plastidial SUF system
Identifier: 7.11.1
Parent bin: Coenzyme metabolism > iron-sulfur cluster assembly machinery
Child terms with annotated genes: Coenzyme metabolism > iron-sulfur cluster assembly machinery > plastidial SUF system > assembly phase (18); Coenzyme metabolism > iron-sulfur cluster assembly machinery > plastidial SUF system > transfer phase (19)
